Organism: Corynebacterium diphtheriae NCTC 13129. Proteins placed by automatic annotation (unreviewed entries).

Sub-pathway: 5-phospho-alpha-D-ribose 1-diphosphate from D-ribose 5-phosphate (route I)
Step 1 of 1: ribose-phosphate diphosphokinase (EC 2.7.6.1). Genes: prsA (DIP0903, Q6NI75)
  D-ribose 5-phosphate + ATP = 5-phospho-alpha-D-ribose 1-diphosphate + AMP + H(+) [RHEA:15609]

Pathway: 5-phospho-alpha-D-ribose 1-diphosphate biosynthesis (metabolic intermediate biosynthesis) in Corynebacterium diphtheriae NCTC 13129.
